Lus10041050.g targets (part 5 of 5)
Linum usitatissimum, PlantRegMap

Method: promoter scan with the factor's binding motif, no further support

Genes with the motif in their promoter, continued:
Lus10035145.g, Lus10035148.g, Lus10035152.g, Lus10035154.g, Lus10035160.g, Lus10035165.g, Lus10035174.g, Lus10035183.g, Lus10035184.g, Lus10035204.g, Lus10035213.g, Lus10035221.g, Lus10035224.g, Lus10035227.g, Lus10035233.g, Lus10035240.g, Lus10035247.g, Lus10035251.g, Lus10035256.g, Lus10035258.g, Lus10035260.g, Lus10035262.g, Lus10035265.g, Lus10035272.g, Lus10035273.g,
Lus10035275.g, Lus10035281.g, Lus10035284.g, Lus10035288.g, Lus10035298.g, Lus10035306.g, Lus10035309.g, Lus10035311.g, Lus10035313.g, Lus10035316.g, Lus10035318.g, Lus10035319.g, Lus10035325.g, Lus10035326.g, Lus10035329.g, Lus10035332.g, Lus10035333.g, Lus10035335.g, Lus10035338.g, Lus10035339.g, Lus10035340.g, Lus10035343.g, Lus10035353.g, Lus10035355.g, Lus10035356.g,
Lus10035366.g, Lus10035369.g, Lus10035372.g, Lus10035377.g, Lus10035378.g, Lus10035379.g, Lus10035386.g, Lus10035387.g, Lus10035389.g, Lus10035392.g, Lus10035394.g, Lus10035402.g, Lus10035405.g, Lus10035407.g, Lus10035409.g, Lus10035411.g, Lus10035415.g, Lus10035424.g, Lus10035425.g, Lus10035438.g, Lus10035440.g, Lus10035441.g, Lus10035443.g, Lus10035446.g, Lus10035449.g,
Lus10035451.g, Lus10035452.g, Lus10035458.g, Lus10035459.g, Lus10035460.g, Lus10035463.g, Lus10035466.g, Lus10035472.g, Lus10035477.g, Lus10035480.g, Lus10035484.g, Lus10035491.g, Lus10035502.g, Lus10035504.g, Lus10035508.g, Lus10035512.g, Lus10035513.g, Lus10035521.g, Lus10035529.g, Lus10035537.g, Lus10035538.g, Lus10035545.g, Lus10035549.g, Lus10035551.g, Lus10035552.g,
Lus10035559.g, Lus10035566.g, Lus10035568.g, Lus10035569.g, Lus10035575.g, Lus10035586.g, Lus10035588.g, Lus10035598.g, Lus10035599.g, Lus10035602.g, Lus10035603.g, Lus10035606.g, Lus10035609.g, Lus10035613.g, Lus10035615.g, Lus10035616.g, Lus10035618.g, Lus10035620.g, Lus10035629.g, Lus10035633.g, Lus10035637.g, Lus10035649.g, Lus10035655.g, Lus10035659.g, Lus10035664.g,
Lus10035665.g, Lus10035672.g, Lus10035673.g, Lus10035675.g, Lus10035678.g, Lus10035685.g, Lus10035689.g, Lus10035693.g, Lus10035694.g, Lus10035695.g, Lus10035702.g, Lus10035709.g, Lus10035710.g, Lus10035711.g, Lus10035712.g, Lus10035713.g, Lus10035715.g, Lus10035722.g, Lus10035723.g, Lus10035734.g, Lus10035754.g, Lus10035755.g, Lus10035766.g, Lus10035770.g, Lus10035779.g,
Lus10035784.g, Lus10035787.g, Lus10035791.g, Lus10035799.g, Lus10035808.g, Lus10035809.g, Lus10035813.g, Lus10035824.g, Lus10035825.g, Lus10035841.g, Lus10035843.g, Lus10035853.g, Lus10035856.g, Lus10035863.g, Lus10035865.g, Lus10035876.g, Lus10035887.g, Lus10035888.g, Lus10035889.g, Lus10035897.g, Lus10035900.g, Lus10035915.g, Lus10035917.g, Lus10035924.g, Lus10035926.g,
Lus10035928.g, Lus10035929.g, Lus10035930.g, Lus10035941.g, Lus10035942.g, Lus10035948.g, Lus10035958.g, Lus10035960.g, Lus10035967.g, Lus10035975.g, Lus10035976.g, Lus10035980.g, Lus10035981.g, Lus10035982.g, Lus10035990.g, Lus10035991.g, Lus10035994.g, Lus10036007.g, Lus10036031.g, Lus10036038.g, Lus10036040.g, Lus10036044.g, Lus10036051.g, Lus10036053.g, Lus10036063.g,
Lus10036064.g, Lus10036066.g, Lus10036072.g, Lus10036088.g, Lus10036089.g, Lus10036093.g, Lus10036102.g, Lus10036105.g, Lus10036109.g, Lus10036113.g, Lus10036116.g, Lus10036119.g, Lus10036127.g, Lus10036128.g, Lus10036130.g, Lus10036131.g, Lus10036132.g, Lus10036135.g, Lus10036142.g, Lus10036143.g, Lus10036145.g, Lus10036168.g, Lus10036174.g, Lus10036178.g, Lus10036183.g,
Lus10036185.g, Lus10036206.g, Lus10036207.g, Lus10036209.g, Lus10036210.g, Lus10036212.g, Lus10036216.g, Lus10036226.g, Lus10036228.g, Lus10036231.g, Lus10036232.g, Lus10036236.g, Lus10036242.g, Lus10036249.g, Lus10036251.g, Lus10036253.g, Lus10036273.g, Lus10036275.g, Lus10036279.g, Lus10036286.g, Lus10036295.g, Lus10036296.g, Lus10036301.g, Lus10036305.g, Lus10036306.g,
Lus10036310.g, Lus10036314.g, Lus10036320.g, Lus10036326.g, Lus10036329.g, Lus10036331.g, Lus10036343.g, Lus10036348.g, Lus10036349.g, Lus10036357.g, Lus10036362.g, Lus10036367.g, Lus10036370.g, Lus10036374.g, Lus10036379.g, Lus10036382.g, Lus10036383.g, Lus10036384.g, Lus10036390.g, Lus10036393.g, Lus10036399.g, Lus10036404.g, Lus10036406.g, Lus10036409.g, Lus10036426.g,
Lus10036429.g, Lus10036430.g, Lus10036442.g, Lus10036451.g, Lus10036453.g, Lus10036458.g, Lus10036462.g, Lus10036465.g, Lus10036469.g, Lus10036474.g, Lus10036476.g, Lus10036484.g, Lus10036485.g, Lus10036490.g, Lus10036492.g, Lus10036496.g, Lus10036497.g, Lus10036498.g, Lus10036502.g, Lus10036503.g, Lus10036520.g, Lus10036522.g, Lus10036523.g, Lus10036537.g, Lus10036539.g,
Lus10036544.g, Lus10036553.g, Lus10036566.g, Lus10036567.g, Lus10036572.g, Lus10036573.g, Lus10036578.g, Lus10036586.g, Lus10036590.g, Lus10036591.g, Lus10036594.g, Lus10036606.g, Lus10036607.g, Lus10036624.g, Lus10036631.g, Lus10036632.g, Lus10036643.g, Lus10036650.g, Lus10036652.g, Lus10036661.g, Lus10036665.g, Lus10036669.g, Lus10036673.g, Lus10036674.g, Lus10036675.g,
Lus10036677.g, Lus10036681.g, Lus10036682.g, Lus10036684.g, Lus10036686.g, Lus10036689.g, Lus10036690.g, Lus10036691.g, Lus10036694.g, Lus10036709.g, Lus10036710.g, Lus10036717.g, Lus10036725.g, Lus10036726.g, Lus10036727.g, Lus10036728.g, Lus10036729.g, Lus10036731.g, Lus10036745.g, Lus10036757.g, Lus10036776.g, Lus10036783.g, Lus10036784.g, Lus10036792.g, Lus10036797.g,
Lus10036801.g, Lus10036815.g, Lus10036826.g, Lus10036828.g, Lus10036831.g, Lus10036837.g, Lus10036848.g, Lus10036849.g, Lus10036851.g, Lus10036852.g, Lus10036854.g, Lus10036856.g, Lus10036857.g, Lus10036858.g, Lus10036863.g, Lus10036869.g, Lus10036874.g, Lus10036890.g, Lus10036892.g, Lus10036893.g, Lus10036895.g, Lus10036912.g, Lus10036913.g, Lus10036914.g, Lus10036916.g,
Lus10036920.g, Lus10036938.g, Lus10036941.g, Lus10036948.g, Lus10036952.g, Lus10036953.g, Lus10036956.g, Lus10036957.g, Lus10036958.g, Lus10036959.g, Lus10036960.g, Lus10036967.g, Lus10036968.g, Lus10036974.g, Lus10036980.g, Lus10036981.g, Lus10036983.g, Lus10036989.g, Lus10036992.g, Lus10036996.g, Lus10037009.g, Lus10037011.g, Lus10037014.g, Lus10037015.g, Lus10037017.g,
Lus10037020.g, Lus10037022.g, Lus10037027.g, Lus10037030.g, Lus10037034.g, Lus10037069.g, Lus10037071.g, Lus10037072.g, Lus10037073.g, Lus10037091.g, Lus10037100.g, Lus10037107.g, Lus10037109.g, Lus10037110.g, Lus10037115.g, Lus10037116.g, Lus10037124.g, Lus10037129.g, Lus10037134.g, Lus10037138.g, Lus10037163.g, Lus10037168.g, Lus10037170.g, Lus10037175.g, Lus10037182.g,
Lus10037188.g, Lus10037195.g, Lus10037201.g, Lus10037202.g, Lus10037205.g, Lus10037211.g, Lus10037217.g, Lus10037218.g, Lus10037222.g, Lus10037224.g, Lus10037229.g, Lus10037230.g, Lus10037231.g, Lus10037233.g, Lus10037249.g, Lus10037255.g, Lus10037256.g, Lus10037259.g, Lus10037273.g, Lus10037278.g, Lus10037284.g, Lus10037291.g, Lus10037297.g, Lus10037298.g, Lus10037308.g,
Lus10037309.g, Lus10037312.g, Lus10037315.g, Lus10037317.g, Lus10037334.g, Lus10037339.g, Lus10037340.g, Lus10037351.g, Lus10037353.g, Lus10037366.g, Lus10037374.g, Lus10037375.g, Lus10037376.g, Lus10037378.g, Lus10037379.g, Lus10037385.g, Lus10037396.g, Lus10037399.g, Lus10037400.g, Lus10037402.g, Lus10037403.g, Lus10037404.g, Lus10037420.g, Lus10037421.g, Lus10037424.g,
Lus10037425.g, Lus10037428.g, Lus10037430.g, Lus10037434.g, Lus10037438.g, Lus10037440.g, Lus10037441.g, Lus10037443.g, Lus10037444.g, Lus10037447.g, Lus10037449.g, Lus10037450.g, Lus10037454.g, Lus10037458.g, Lus10037460.g, Lus10037468.g, Lus10037469.g, Lus10037470.g, Lus10037473.g, Lus10037475.g, Lus10037478.g, Lus10037479.g, Lus10037489.g, Lus10037490.g, Lus10037491.g,
Lus10037500.g, Lus10037501.g, Lus10037504.g, Lus10037514.g, Lus10037516.g, Lus10037518.g, Lus10037528.g, Lus10037533.g, Lus10037536.g, Lus10037544.g, Lus10037548.g, Lus10037549.g, Lus10037555.g, Lus10037556.g, Lus10037558.g, Lus10037560.g, Lus10037567.g, Lus10037569.g, Lus10037574.g, Lus10037579.g, Lus10037580.g, Lus10037583.g, Lus10037584.g, Lus10037585.g, Lus10037588.g,
Lus10037589.g, Lus10037591.g, Lus10037596.g, Lus10037598.g, Lus10037609.g, Lus10037630.g, Lus10037636.g, Lus10037637.g, Lus10037638.g, Lus10037639.g, Lus10037643.g, Lus10037649.g, Lus10037659.g, Lus10037665.g, Lus10037669.g, Lus10037670.g, Lus10037672.g, Lus10037673.g, Lus10037677.g, Lus10037685.g, Lus10037687.g, Lus10037698.g, Lus10037702.g, Lus10037703.g, Lus10037708.g,
Lus10037710.g, Lus10037716.g, Lus10037718.g, Lus10037720.g, Lus10037741.g, Lus10037749.g, Lus10037750.g, Lus10037755.g, Lus10037767.g, Lus10037768.g, Lus10037774.g, Lus10037776.g, Lus10037778.g, Lus10037779.g, Lus10037781.g, Lus10037783.g, Lus10037786.g, Lus10037795.g, Lus10037804.g, Lus10037805.g, Lus10037811.g, Lus10037814.g, Lus10037815.g, Lus10037836.g, Lus10037838.g,
Lus10037848.g, Lus10037849.g, Lus10037852.g, Lus10037860.g, Lus10037863.g, Lus10037893.g, Lus10037894.g, Lus10037897.g, Lus10037902.g, Lus10037907.g, Lus10037917.g, Lus10037918.g, Lus10037919.g, Lus10037920.g, Lus10037922.g, Lus10037932.g, Lus10037935.g, Lus10037940.g, Lus10037942.g, Lus10037947.g, Lus10037948.g, Lus10037953.g, Lus10037956.g, Lus10037960.g, Lus10037965.g,
Lus10037970.g, Lus10037991.g, Lus10037997.g, Lus10038001.g, Lus10038002.g, Lus10038003.g, Lus10038004.g, Lus10038005.g, Lus10038006.g, Lus10038007.g, Lus10038012.g, Lus10038013.g, Lus10038014.g, Lus10038021.g, Lus10038024.g, Lus10038029.g, Lus10038030.g, Lus10038038.g, Lus10038042.g, Lus10038043.g, Lus10038045.g, Lus10038046.g, Lus10038048.g, Lus10038052.g, Lus10038059.g,
Lus10038066.g, Lus10038068.g, Lus10038073.g, Lus10038083.g, Lus10038087.g, Lus10038088.g, Lus10038100.g, Lus10038104.g, Lus10038118.g, Lus10038121.g, Lus10038128.g, Lus10038136.g, Lus10038139.g, Lus10038147.g, Lus10038151.g, Lus10038153.g, Lus10038154.g, Lus10038157.g, Lus10038165.g, Lus10038169.g, Lus10038176.g, Lus10038178.g, Lus10038198.g, Lus10038199.g, Lus10038200.g,
Lus10038205.g, Lus10038206.g, Lus10038213.g, Lus10038217.g, Lus10038221.g, Lus10038225.g, Lus10038229.g, Lus10038233.g, Lus10038235.g, Lus10038243.g, Lus10038246.g, Lus10038249.g, Lus10038255.g, Lus10038256.g, Lus10038260.g, Lus10038266.g, Lus10038271.g, Lus10038281.g, Lus10038284.g, Lus10038286.g, Lus10038287.g, Lus10038302.g, Lus10038304.g, Lus10038320.g, Lus10038321.g,
Lus10038333.g, Lus10038348.g, Lus10038350.g, Lus10038361.g, Lus10038364.g, Lus10038365.g, Lus10038366.g, Lus10038367.g, Lus10038370.g, Lus10038375.g, Lus10038379.g, Lus10038381.g, Lus10038387.g, Lus10038389.g, Lus10038390.g, Lus10038396.g, Lus10038400.g, Lus10038403.g, Lus10038406.g, Lus10038407.g, Lus10038412.g, Lus10038413.g, Lus10038414.g, Lus10038420.g, Lus10038424.g,
Lus10038432.g, Lus10038433.g, Lus10038438.g, Lus10038443.g, Lus10038446.g, Lus10038455.g, Lus10038460.g, Lus10038466.g, Lus10038473.g, Lus10038483.g, Lus10038489.g, Lus10038490.g, Lus10038498.g, Lus10038505.g, Lus10038506.g, Lus10038511.g, Lus10038514.g, Lus10038519.g, Lus10038524.g, Lus10038526.g, Lus10038528.g, Lus10038541.g, Lus10038546.g, Lus10038550.g, Lus10038561.g,
Lus10038565.g, Lus10038580.g, Lus10038581.g, Lus10038610.g, Lus10038612.g, Lus10038617.g, Lus10038633.g, Lus10038645.g, Lus10038646.g, Lus10038654.g, Lus10038660.g, Lus10038665.g, Lus10038668.g, Lus10038671.g, Lus10038673.g, Lus10038674.g, Lus10038681.g, Lus10038682.g, Lus10038684.g, Lus10038687.g, Lus10038689.g, Lus10038691.g, Lus10038693.g, Lus10038696.g, Lus10038699.g,
Lus10038714.g, Lus10038720.g, Lus10038724.g, Lus10038725.g, Lus10038726.g, Lus10038727.g, Lus10038729.g, Lus10038731.g, Lus10038735.g, Lus10038737.g, Lus10038738.g, Lus10038739.g, Lus10038742.g, Lus10038744.g, Lus10038746.g, Lus10038751.g, Lus10038752.g, Lus10038754.g, Lus10038755.g, Lus10038762.g, Lus10038765.g, Lus10038771.g, Lus10038778.g, Lus10038779.g, Lus10038783.g,
Lus10038785.g, Lus10038787.g, Lus10038794.g, Lus10038797.g, Lus10038804.g, Lus10038805.g, Lus10038812.g, Lus10038823.g, Lus10038830.g, Lus10038835.g, Lus10038836.g, Lus10038839.g, Lus10038848.g, Lus10038854.g, Lus10038857.g, Lus10038861.g, Lus10038869.g, Lus10038875.g, Lus10038879.g, Lus10038882.g, Lus10038885.g, Lus10038886.g, Lus10038887.g, Lus10038890.g, Lus10038899.g,
Lus10038906.g, Lus10038909.g, Lus10038911.g, Lus10038912.g, Lus10038913.g, Lus10038914.g, Lus10038915.g, Lus10038923.g, Lus10038924.g, Lus10038930.g, Lus10038936.g, Lus10038940.g, Lus10038941.g, Lus10038942.g, Lus10038945.g, Lus10038951.g, Lus10038953.g, Lus10038961.g, Lus10038975.g, Lus10038977.g, Lus10038980.g, Lus10038988.g, Lus10038994.g, Lus10039009.g, Lus10039016.g,
Lus10039018.g, Lus10039021.g, Lus10039024.g, Lus10039028.g, Lus10039031.g, Lus10039038.g, Lus10039039.g, Lus10039045.g, Lus10039047.g, Lus10039058.g, Lus10039059.g, Lus10039062.g, Lus10039064.g, Lus10039065.g, Lus10039074.g, Lus10039076.g, Lus10039080.g, Lus10039094.g, Lus10039101.g, Lus10039107.g, Lus10039112.g, Lus10039114.g, Lus10039116.g, Lus10039119.g, Lus10039120.g,
Lus10039127.g, Lus10039129.g, Lus10039131.g, Lus10039132.g, Lus10039143.g, Lus10039145.g, Lus10039147.g, Lus10039149.g, Lus10039152.g, Lus10039156.g, Lus10039158.g, Lus10039160.g, Lus10039161.g, Lus10039170.g, Lus10039173.g, Lus10039174.g, Lus10039178.g, Lus10039180.g, Lus10039181.g, Lus10039182.g, Lus10039185.g, Lus10039187.g, Lus10039198.g, Lus10039199.g, Lus10039201.g,
Lus10039205.g, Lus10039215.g, Lus10039223.g, Lus10039236.g, Lus10039238.g, Lus10039242.g, Lus10039245.g, Lus10039247.g, Lus10039248.g, Lus10039249.g, Lus10039251.g, Lus10039253.g, Lus10039255.g, Lus10039256.g, Lus10039271.g, Lus10039275.g, Lus10039277.g, Lus10039278.g, Lus10039290.g, Lus10039294.g, Lus10039298.g, Lus10039300.g, Lus10039302.g, Lus10039304.g, Lus10039305.g,
Lus10039307.g, Lus10039317.g, Lus10039322.g, Lus10039328.g, Lus10039334.g, Lus10039340.g, Lus10039347.g, Lus10039356.g, Lus10039363.g, Lus10039365.g, Lus10039366.g, Lus10039377.g, Lus10039386.g, Lus10039401.g, Lus10039402.g, Lus10039404.g, Lus10039406.g, Lus10039412.g, Lus10039415.g, Lus10039430.g, Lus10039442.g, Lus10039445.g, Lus10039449.g, Lus10039457.g, Lus10039465.g,
Lus10039467.g, Lus10039468.g, Lus10039471.g, Lus10039478.g, Lus10039486.g, Lus10039488.g, Lus10039491.g, Lus10039500.g, Lus10039501.g, Lus10039532.g, Lus10039537.g, Lus10039546.g, Lus10039550.g, Lus10039556.g, Lus10039559.g, Lus10039561.g, Lus10039568.g, Lus10039570.g, Lus10039571.g, Lus10039574.g, Lus10039579.g, Lus10039587.g, Lus10039592.g, Lus10039596.g, Lus10039618.g,
Lus10039620.g, Lus10039623.g, Lus10039625.g, Lus10039631.g, Lus10039632.g, Lus10039635.g, Lus10039658.g, Lus10039665.g, Lus10039673.g, Lus10039675.g, Lus10039677.g, Lus10039685.g, Lus10039686.g, Lus10039689.g, Lus10039693.g, Lus10039698.g, Lus10039701.g, Lus10039707.g, Lus10039714.g, Lus10039727.g, Lus10039740.g, Lus10039745.g, Lus10039748.g, Lus10039756.g, Lus10039759.g,
Lus10039764.g, Lus10039770.g, Lus10039776.g, Lus10039778.g, Lus10039781.g, Lus10039791.g, Lus10039793.g, Lus10039796.g, Lus10039804.g, Lus10039818.g, Lus10039823.g, Lus10039824.g, Lus10039825.g, Lus10039830.g, Lus10039834.g, Lus10039836.g, Lus10039837.g, Lus10039838.g, Lus10039840.g, Lus10039845.g, Lus10039850.g, Lus10039857.g, Lus10039859.g, Lus10039864.g, Lus10039867.g,
Lus10039870.g, Lus10039872.g, Lus10039873.g, Lus10039879.g, Lus10039881.g, Lus10039882.g, Lus10039885.g, Lus10039887.g, Lus10039888.g, Lus10039897.g, Lus10039901.g, Lus10039911.g, Lus10039917.g, Lus10039932.g, Lus10039956.g, Lus10039957.g, Lus10039963.g, Lus10039966.g, Lus10039973.g, Lus10039989.g, Lus10040003.g, Lus10040005.g, Lus10040006.g, Lus10040007.g, Lus10040011.g,
Lus10040015.g, Lus10040017.g, Lus10040040.g, Lus10040046.g, Lus10040049.g, Lus10040063.g, Lus10040065.g, Lus10040069.g, Lus10040070.g, Lus10040071.g, Lus10040085.g, Lus10040089.g, Lus10040110.g, Lus10040111.g, Lus10040118.g, Lus10040122.g, Lus10040123.g, Lus10040125.g, Lus10040127.g, Lus10040128.g, Lus10040130.g, Lus10040131.g, Lus10040135.g, Lus10040136.g, Lus10040141.g,
Lus10040142.g, Lus10040147.g, Lus10040150.g, Lus10040157.g, Lus10040161.g, Lus10040162.g, Lus10040170.g, Lus10040176.g, Lus10040177.g, Lus10040182.g, Lus10040183.g, Lus10040191.g, Lus10040193.g, Lus10040194.g, Lus10040197.g, Lus10040198.g, Lus10040199.g, Lus10040201.g, Lus10040202.g, Lus10040203.g, Lus10040205.g, Lus10040219.g, Lus10040224.g, Lus10040230.g, Lus10040232.g,
Lus10040235.g, Lus10040238.g, Lus10040239.g, Lus10040247.g, Lus10040261.g, Lus10040267.g, Lus10040268.g, Lus10040272.g, Lus10040275.g, Lus10040279.g, Lus10040293.g, Lus10040294.g, Lus10040300.g, Lus10040304.g, Lus10040310.g, Lus10040319.g, Lus10040323.g, Lus10040339.g, Lus10040342.g, Lus10040343.g, Lus10040344.g, Lus10040349.g, Lus10040350.g, Lus10040353.g, Lus10040361.g,
Lus10040370.g, Lus10040371.g, Lus10040384.g, Lus10040388.g, Lus10040390.g, Lus10040391.g, Lus10040399.g, Lus10040401.g, Lus10040407.g, Lus10040409.g, Lus10040410.g, Lus10040411.g, Lus10040416.g, Lus10040422.g, Lus10040423.g, Lus10040428.g, Lus10040435.g, Lus10040439.g, Lus10040442.g, Lus10040444.g, Lus10040447.g, Lus10040448.g, Lus10040449.g, Lus10040450.g, Lus10040458.g,
Lus10040459.g, Lus10040460.g, Lus10040461.g, Lus10040467.g, Lus10040470.g, Lus10040471.g, Lus10040477.g, Lus10040480.g, Lus10040484.g, Lus10040491.g, Lus10040494.g, Lus10040495.g, Lus10040498.g, Lus10040503.g, Lus10040504.g, Lus10040506.g, Lus10040518.g, Lus10040530.g, Lus10040549.g, Lus10040565.g, Lus10040566.g, Lus10040567.g, Lus10040568.g, Lus10040574.g, Lus10040584.g,
Lus10040585.g, Lus10040587.g, Lus10040593.g, Lus10040600.g, Lus10040612.g, Lus10040615.g, Lus10040627.g, Lus10040629.g, Lus10040632.g, Lus10040641.g, Lus10040650.g, Lus10040651.g, Lus10040653.g, Lus10040662.g, Lus10040663.g, Lus10040668.g, Lus10040678.g, Lus10040680.g, Lus10040684.g, Lus10040685.g, Lus10040694.g, Lus10040700.g, Lus10040706.g, Lus10040711.g, Lus10040712.g,
Lus10040722.g, Lus10040726.g, Lus10040734.g, Lus10040738.g, Lus10040748.g, Lus10040768.g, Lus10040769.g, Lus10040775.g, Lus10040785.g, Lus10040792.g, Lus10040804.g, Lus10040819.g, Lus10040820.g, Lus10040821.g, Lus10040823.g, Lus10040824.g, Lus10040825.g, Lus10040838.g, Lus10040844.g, Lus10040847.g, Lus10040848.g, Lus10040849.g, Lus10040853.g, Lus10040858.g, Lus10040861.g,
Lus10040870.g, Lus10040871.g, Lus10040872.g, Lus10040876.g, Lus10040890.g, Lus10040892.g, Lus10040895.g, Lus10040898.g, Lus10040900.g, Lus10040913.g, Lus10040916.g, Lus10040919.g, Lus10040926.g, Lus10040928.g, Lus10040931.g, Lus10040932.g, Lus10040939.g, Lus10040941.g, Lus10040947.g, Lus10040955.g, Lus10040970.g, Lus10040977.g, Lus10040978.g, Lus10040979.g, Lus10040985.g,
Lus10040987.g, Lus10041005.g, Lus10041007.g, Lus10041011.g, Lus10041014.g, Lus10041017.g, Lus10041020.g, Lus10041022.g, Lus10041027.g, Lus10041028.g, Lus10041031.g, Lus10041032.g, Lus10041035.g, Lus10041036.g, Lus10041039.g, Lus10041046.g, Lus10041049.g, Lus10041052.g, Lus10041056.g, Lus10041062.g, Lus10041064.g, Lus10041066.g, Lus10041070.g, Lus10041071.g, Lus10041073.g,
Lus10041077.g, Lus10041079.g, Lus10041081.g, Lus10041091.g, Lus10041100.g, Lus10041101.g, Lus10041103.g, Lus10041108.g, Lus10041123.g, Lus10041137.g, Lus10041139.g, Lus10041148.g, Lus10041152.g, Lus10041153.g, Lus10041165.g, Lus10041167.g, Lus10041178.g, Lus10041191.g, Lus10041206.g, Lus10041210.g, Lus10041214.g, Lus10041216.g, Lus10041219.g, Lus10041220.g, Lus10041236.g,
Lus10041239.g, Lus10041250.g, Lus10041251.g, Lus10041258.g, Lus10041262.g, Lus10041265.g, Lus10041267.g, Lus10041271.g, Lus10041277.g, Lus10041278.g, Lus10041279.g, Lus10041281.g, Lus10041285.g, Lus10041287.g, Lus10041292.g, Lus10041297.g, Lus10041300.g, Lus10041301.g, Lus10041306.g, Lus10041307.g, Lus10041312.g, Lus10041317.g, Lus10041324.g, Lus10041328.g, Lus10041336.g,
Lus10041337.g, Lus10041340.g, Lus10041345.g, Lus10041352.g, Lus10041353.g, Lus10041359.g, Lus10041362.g, Lus10041370.g, Lus10041371.g, Lus10041384.g, Lus10041393.g, Lus10041395.g, Lus10041405.g, Lus10041407.g, Lus10041412.g, Lus10041419.g, Lus10041421.g, Lus10041422.g, Lus10041423.g, Lus10041433.g, Lus10041439.g, Lus10041451.g, Lus10041455.g, Lus10041458.g, Lus10041460.g,
Lus10041467.g, Lus10041470.g, Lus10041471.g, Lus10041474.g, Lus10041477.g, Lus10041478.g, Lus10041487.g, Lus10041489.g, Lus10041491.g, Lus10041493.g, Lus10041494.g, Lus10041498.g, Lus10041499.g, Lus10041501.g, Lus10041507.g, Lus10041511.g, Lus10041512.g, Lus10041513.g, Lus10041514.g, Lus10041517.g, Lus10041518.g, Lus10041521.g, Lus10041523.g, Lus10041526.g, Lus10041528.g,
Lus10041529.g, Lus10041533.g, Lus10041543.g, Lus10041549.g, Lus10041554.g, Lus10041556.g, Lus10041558.g, Lus10041560.g, Lus10041562.g, Lus10041566.g, Lus10041585.g, Lus10041591.g, Lus10041596.g, Lus10041601.g, Lus10041606.g, Lus10041607.g, Lus10041612.g, Lus10041628.g, Lus10041633.g, Lus10041635.g, Lus10041637.g, Lus10041649.g, Lus10041650.g, Lus10041651.g, Lus10041656.g,
Lus10041657.g, Lus10041658.g, Lus10041659.g, Lus10041660.g, Lus10041662.g, Lus10041666.g, Lus10041671.g, Lus10041673.g, Lus10041692.g, Lus10041699.g, Lus10041701.g, Lus10041703.g, Lus10041706.g, Lus10041709.g, Lus10041714.g, Lus10041716.g, Lus10041717.g, Lus10041718.g, Lus10041719.g, Lus10041721.g, Lus10041723.g, Lus10041725.g, Lus10041730.g, Lus10041739.g, Lus10041743.g,
Lus10041745.g, Lus10041746.g, Lus10041751.g, Lus10041756.g, Lus10041766.g, Lus10041770.g, Lus10041775.g, Lus10041776.g, Lus10041780.g, Lus10041791.g, Lus10041792.g, Lus10041802.g, Lus10041804.g, Lus10041805.g, Lus10041809.g, Lus10041811.g, Lus10041813.g, Lus10041814.g, Lus10041824.g, Lus10041827.g, Lus10041836.g, Lus10041837.g, Lus10041846.g, Lus10041848.g, Lus10041849.g,
Lus10041862.g, Lus10041863.g, Lus10041866.g, Lus10041867.g, Lus10041876.g, Lus10041880.g, Lus10041882.g, Lus10041883.g, Lus10041886.g, Lus10041887.g, Lus10041898.g, Lus10041899.g, Lus10041901.g, Lus10041904.g, Lus10041905.g, Lus10041909.g, Lus10041915.g, Lus10041916.g, Lus10041928.g, Lus10041930.g, Lus10041939.g, Lus10041946.g, Lus10041950.g, Lus10041951.g, Lus10041953.g,
Lus10041958.g, Lus10041977.g, Lus10041981.g, Lus10041985.g, Lus10041987.g, Lus10041988.g, Lus10041989.g, Lus10041992.g, Lus10041994.g, Lus10041995.g, Lus10042000.g, Lus10042002.g, Lus10042003.g, Lus10042004.g, Lus10042009.g, Lus10042011.g, Lus10042020.g, Lus10042021.g, Lus10042030.g, Lus10042031.g, Lus10042039.g, Lus10042042.g, Lus10042043.g, Lus10042058.g, Lus10042062.g,
Lus10042065.g, Lus10042066.g, Lus10042067.g, Lus10042071.g, Lus10042083.g, Lus10042099.g, Lus10042103.g, Lus10042105.g, Lus10042110.g, Lus10042111.g, Lus10042115.g, Lus10042116.g, Lus10042123.g, Lus10042127.g, Lus10042131.g, Lus10042134.g, Lus10042139.g, Lus10042154.g, Lus10042155.g, Lus10042157.g, Lus10042162.g, Lus10042167.g, Lus10042168.g, Lus10042175.g, Lus10042176.g,
Lus10042177.g, Lus10042180.g, Lus10042181.g, Lus10042182.g, Lus10042183.g, Lus10042185.g, Lus10042186.g, Lus10042187.g, Lus10042190.g, Lus10042193.g, Lus10042195.g, Lus10042201.g, Lus10042211.g, Lus10042214.g, Lus10042218.g, Lus10042219.g, Lus10042221.g, Lus10042223.g, Lus10042225.g, Lus10042227.g, Lus10042241.g, Lus10042242.g, Lus10042245.g, Lus10042247.g, Lus10042250.g,
Lus10042255.g, Lus10042258.g, Lus10042261.g, Lus10042264.g, Lus10042267.g, Lus10042269.g, Lus10042273.g, Lus10042286.g, Lus10042287.g, Lus10042290.g, Lus10042292.g, Lus10042298.g, Lus10042306.g, Lus10042322.g, Lus10042332.g, Lus10042339.g, Lus10042340.g, Lus10042343.g, Lus10042353.g, Lus10042354.g, Lus10042367.g, Lus10042385.g, Lus10042397.g, Lus10042401.g, Lus10042410.g,
Lus10042417.g, Lus10042423.g, Lus10042425.g, Lus10042428.g, Lus10042429.g, Lus10042431.g, Lus10042437.g, Lus10042442.g, Lus10042448.g, Lus10042449.g, Lus10042453.g, Lus10042455.g, Lus10042457.g, Lus10042458.g, Lus10042460.g, Lus10042462.g, Lus10042466.g, Lus10042492.g, Lus10042493.g, Lus10042498.g, Lus10042509.g, Lus10042511.g, Lus10042514.g, Lus10042520.g, Lus10042525.g,
Lus10042528.g, Lus10042531.g, Lus10042532.g, Lus10042536.g, Lus10042537.g, Lus10042541.g, Lus10042546.g, Lus10042552.g, Lus10042554.g, Lus10042556.g, Lus10042557.g, Lus10042558.g, Lus10042565.g, Lus10042571.g, Lus10042572.g, Lus10042573.g, Lus10042575.g, Lus10042584.g, Lus10042588.g, Lus10042594.g, Lus10042621.g, Lus10042622.g, Lus10042641.g, Lus10042643.g, Lus10042645.g,
Lus10042647.g, Lus10042650.g, Lus10042658.g, Lus10042661.g, Lus10042664.g, Lus10042672.g, Lus10042675.g, Lus10042678.g, Lus10042679.g, Lus10042683.g, Lus10042688.g, Lus10042702.g, Lus10042711.g, Lus10042713.g, Lus10042718.g, Lus10042722.g, Lus10042737.g, Lus10042745.g, Lus10042750.g, Lus10042754.g, Lus10042760.g, Lus10042768.g, Lus10042779.g, Lus10042780.g, Lus10042788.g,
Lus10042789.g, Lus10042795.g, Lus10042796.g, Lus10042797.g, Lus10042800.g, Lus10042806.g, Lus10042810.g, Lus10042811.g, Lus10042816.g, Lus10042818.g, Lus10042822.g, Lus10042833.g, Lus10042834.g, Lus10042836.g, Lus10042839.g, Lus10042845.g, Lus10042853.g, Lus10042854.g, Lus10042865.g, Lus10042868.g, Lus10042870.g, Lus10042873.g, Lus10042875.g, Lus10042879.g, Lus10042886.g,
Lus10042888.g, Lus10042892.g, Lus10042896.g, Lus10042907.g, Lus10042910.g, Lus10042937.g, Lus10042943.g, Lus10042951.g, Lus10042964.g, Lus10042971.g, Lus10042988.g, Lus10042992.g, Lus10043005.g, Lus10043006.g, Lus10043008.g, Lus10043015.g, Lus10043022.g, Lus10043027.g, Lus10043029.g, Lus10043035.g, Lus10043039.g, Lus10043040.g, Lus10043041.g, Lus10043047.g, Lus10043048.g,
Lus10043051.g, Lus10043053.g, Lus10043055.g, Lus10043071.g, Lus10043072.g, Lus10043084.g, Lus10043087.g, Lus10043095.g, Lus10043096.g, Lus10043098.g, Lus10043101.g, Lus10043107.g, Lus10043109.g, Lus10043118.g, Lus10043126.g, Lus10043129.g, Lus10043130.g, Lus10043136.g, Lus10043144.g, Lus10043148.g, Lus10043150.g, Lus10043155.g, Lus10043184.g, Lus10043185.g, Lus10043194.g,
Lus10043195.g, Lus10043205.g, Lus10043215.g, Lus10043216.g, Lus10043219.g, Lus10043222.g, Lus10043231.g, Lus10043240.g, Lus10043265.g, Lus10043269.g, Lus10043272.g, Lus10043279.g, Lus10043286.g, Lus10043288.g, Lus10043294.g, Lus10043295.g, Lus10043299.g, Lus10043300.g, Lus10043302.g, Lus10043315.g, Lus10043317.g, Lus10043321.g, Lus10043325.g, Lus10043329.g, Lus10043336.g,
Lus10043337.g, Lus10043341.g, Lus10043342.g, Lus10043351.g, Lus10043353.g, Lus10043354.g, Lus10043357.g, Lus10043360.g, Lus10043366.g, Lus10043369.g, Lus10043371.g, Lus10043377.g, Lus10043379.g, Lus10043382.g, Lus10043389.g, Lus10043405.g, Lus10043408.g, Lus10043415.g, Lus10043428.g, Lus10043429.g, Lus10043433.g, Lus10043434.g, Lus10043438.g, Lus10043445.g, Lus10043447.g,
Lus10043455.g, Lus10043457.g, Lus10043458.g, Lus10043461.g, Lus10043463.g, Lus10043464.g, Lus10043468.g, Lus10043476.g, Lus10043479.g, Lus10043483.g, Lus10043484.g
